Malonyl-CoA biosynthesis in Fusobacterium polymorphum

Class: Lipid metabolism. Proteins placed by automatic annotation (unreviewed entries).

Sub-pathway: malonyl-CoA from acetyl-CoA
Step 1 of 1: acetyl-CoA carboxytransferase (EC 2.1.3.15). Genes: accA (CBG50_07960, A0A0D6GU49), accD (CBG50_07965, A0A246EIT1)
  N(6)-carboxybiotinyl-L-lysyl-[protein] + acetyl-CoA = N(6)-biotinyl-L-lysyl-[protein] + malonyl-CoA [RHEA:54728]
